Purine nucleoside salvage in Streptomyces nymphaeiformis

Class: Purine metabolism. Proteins placed by automatic annotation (unreviewed entries).

Member: purine-nucleoside phosphorylase (EC 2.4.2.1). Genes: GGE06_006899 (A0A7W7XF87)
  a purine D-ribonucleoside + phosphate = a purine nucleobase + alpha-D-ribose 1-phosphate [RHEA:19805]
Member: purine-nucleoside phosphorylase (EC 2.4.2.1). Genes: GGE06_004373 (A0A7W7XDG2)
  a purine 2'-deoxy-D-ribonucleoside + phosphate = a purine nucleobase + 2-deoxy-alpha-D-ribose 1-phosphate [RHEA:36431]
